Organism: Bilifractor porci. Proteins placed by automatic annotation (unreviewed entries).

Sub-pathway: L-cysteine from L-serine
Step 2 of 2: cysteine synthase (EC 2.5.1.47). Genes: cysK (FYJ60_07725, A0A7X2P8J4)
  O-acetyl-L-serine + hydrogen sulfide = L-cysteine + acetate [RHEA:14829]

Pathway: L-cysteine biosynthesis (amino-acid biosynthesis) in Bilifractor porci.
